# Apoptosis - multiple species - Ooceraea biroi (clonal raider ant)
KEGG pathway obo04215
Organism: Ooceraea biroi (clonal raider ant) (Eukaryotes > Animals > Insects > Hymenoptera)
Genes are placed on KEGG's reference pathway by orthology. The organism may not use every step.
Class: Cellular Processes > Cell growth and death

[Interactions and regulation (reference wiring, genes placed by orthology)]
  Fadd activates Dredd.
  Dredd activates 105278081 [CASP7]/105278819 [CASP7].
  HtrA2 inhibits Diap2/Det.
  Diap2/Det inhibits 105278081 [CASP7]/105278819 [CASP7].
  105277941 [SEPT4] inhibits Diap2/Det.
  CytC activates 105282532 [APAF1].
  105286663 [WGN] indirectly activates bsk.
  bsk indirectly activates 105282532 [APAF1].
  105282532 [APAF1] activates Dronc/105285006 [DRONC].
  Dronc/105285006 [DRONC] activates 105278081 [CASP7]/105278819 [CASP7].
  105282017 [BIRC7_8]/105283622 [BIRC7_8]/105283630 [BIRC7_8] inhibits 105278081 [CASP7]/105278819 [CASP7].
  105282017 [BIRC7_8]/105283622 [BIRC7_8]/105283630 [BIRC7_8] inhibits Dronc/105285006 [DRONC] by ubiquitination.

[Genes]
  Fadd (105281606): fas-associated death domain protein isoform X1 [K02373]
  Dredd (105280305): caspase-8 Dredd isoform X1 [K04398; EC 3.4.22.61]
  105278081: caspase-1 [K04397; EC 3.4.22.60]
  105278819: caspase-1 isoform X1 [K04397; EC 3.4.22.60]
  105282525: uncharacterized protein LOC105282525 [K04570]
  CytC (105277656): mitochondrial cytochrome C [K08738]
  105282532: apoptotic protease-activating factor 1 isoform X1 [K02084]
  HtrA2 (105274742): HTRA2-related serine protease [K08669; EC 3.4.21.108]
  105277941: LOW QUALITY PROTEIN: uncharacterized protein LOC105277941 [K16943]
  Diap2 (105282023): death-associated inhibitor of apoptosis 2 [K16060]
  Det (105276140): baculoviral IAP repeat containing deterin [K08731]
  105286663: tumor necrosis factor receptor superfamily member wengen [K16679]
  bsk (105285161): mitogen-activated protein kinase dJNK [K04440; EC 2.7.11.24]
  Dronc (105282159): death regulator Nedd2-like caspase [K20009; EC 3.4.22.-]
  105285006: caspase-2 [K20009; EC 3.4.22.-]
  105282017: putative inhibitor of apoptosis [K16061]
  105283622: E3 ubiquitin-protein ligase XIAP [K16061]
  105283630: death-associated inhibitor of apoptosis 1 [K16061]
  Atg6 (105283296): beclin-1-like Atg6 isoform X1 [K08334]
  Bruce (105286332): BIR repeat containing ubiquitin-conjugating enzyme isoform X1 [K10586; EC 2.3.2.23]
